Citrate cycle (TCA cycle) - Nonlabens sp. MB-3u-79
KEGG pathway nob00020
Organism: Nonlabens sp. MB-3u-79 (Prokaryotes > Bacteria > Bacteroidota > Nonlabens)
Projected from a reference pathway through KEGG orthologs, so not all of it need apply to this organism.
Class: Metabolism > Carbohydrate metabolism

The citrate cycle (TCA cycle, Krebs cycle) is an important aerobic pathway for the final steps of the oxidation of carbohydrates and fatty acids. The cycle starts with acetyl-CoA, the activated form of acetate, derived from glycolysis and pyruvate oxidation for carbohydrates and from beta oxidation of fatty acids. The two-carbon acetyl group in acetyl-CoA is transferred to the four-carbon compound of oxaloacetate to form the six-carbon compound of citrate. In a series of reactions two carbons in citrate are oxidized to CO2 and the reaction pathway supplies NADH for use in the oxidative phosphorylation and other metabolic processes. The pathway also supplies important precursor metabolites including 2-oxoglutarate. At the end of the cycle the remaining four-carbon part is transformed back to oxaloacetate. According to the genome sequence data, many organisms seem to lack genes for the full cycle, but contain genes for specific segments.

## Citrate cycle (TCA cycle, Krebs cycle) (module M00009, complete in this genome)
(1) Acetyl-CoA + Oxaloacetate <=> Citrate. Citrate + CoA <=> Acetyl-CoA + H2O + Oxaloacetate (R00351, EC 2.3.3.1). Catalysed by citrate synthase: gltA (CW736_07500).
(2) Citrate <=> Isocitrate. Citrate <=> cis-Aconitate + H2O (R01325, EC 4.2.1.3). Catalysed by aconitate hydratase: CW736_08165, CW736_11800. Then: Isocitrate <=> cis-Aconitate + H2O (R01900, EC 4.2.1.3). Catalysed by aconitate hydratase: CW736_08165, CW736_11800. Alternatively: Citrate <=> Isocitrate (R01324, EC 4.2.1.3). Catalysed by aconitate hydratase: CW736_08165, CW736_11800.
(3) Isocitrate => 2-Oxoglutarate. Isocitrate + NADP+ <=> Oxalosuccinate + NADPH + H+ (R01899, EC 1.1.1.42). Catalysed by isocitrate dehydrogenase: CW736_08635. Then: Oxalosuccinate <=> 2-Oxoglutarate + CO2 (R00268, EC 1.1.1.42). Catalysed by isocitrate dehydrogenase: CW736_08635. Alternatively: Isocitrate + NADP+ <=> 2-Oxoglutarate + CO2 + NADPH + H+ (R00267, EC 1.1.1.42). Catalysed by isocitrate dehydrogenase: CW736_08635.
(4) 2-Oxoglutarate + Enzyme N6-(lipoyl)lysine => [Dihydrolipoyllysine-residue succinyltransferase] S-succinyldihydrolipoyllysine. 2-Oxoglutarate + Thiamin diphosphate <=> 3-Carboxy-1-hydroxypropyl-ThPP + CO2 (R00621, EC 1.2.4.2). Catalysed by 2-oxoglutarate dehydrogenase E1 component: CW736_03210. Then: 3-Carboxy-1-hydroxypropyl-ThPP + Enzyme N6-(lipoyl)lysine <=> [Dihydrolipoyllysine-residue succinyltransferase] S-succinyldihydrolipoyllysine + Thiamin diphosphate (R03316, EC 1.2.4.2). Catalysed by 2-oxoglutarate dehydrogenase E1 component: CW736_03210. Alternatively: 2-Oxoglutarate + Enzyme N6-(lipoyl)lysine <=> [Dihydrolipoyllysine-residue succinyltransferase] S-succinyldihydrolipoyllysine + CO2 (R01700, EC 1.2.4.2). Catalysed by 2-oxoglutarate dehydrogenase E1 component: CW736_03210.
(5) [Dihydrolipoyllysine-residue succinyltransferase] S-succinyldihydrolipoyllysine <=> Succinyl-CoA + Enzyme N6-(dihydrolipoyl)lysine. Succinyl-CoA + Enzyme N6-(dihydrolipoyl)lysine <=> CoA + [Dihydrolipoyllysine-residue succinyltransferase] S-succinyldihydrolipoyllysine (R02570, EC 2.3.1.61). Catalysed by 2-oxoglutarate dehydrogenase E2 component (dihydrolipoamide succinyltransferase): CW736_03205, CW736_00895, CW736_01465.
(6) Enzyme N6-(dihydrolipoyl)lysine <=> Enzyme N6-(lipoyl)lysine. Enzyme N6-(dihydrolipoyl)lysine + NAD+ <=> Enzyme N6-(lipoyl)lysine + NADH + H+ (R07618, EC 1.8.1.4). Catalysed by dihydrolipoyl dehydrogenase: lpdA (CW736_09120), lpdA (CW736_01050).
(7) Succinyl-CoA <=> Succinate. ATP + Succinate + CoA <=> ADP + Orthophosphate + Succinyl-CoA (R00405, EC 6.2.1.5). Catalysed by succinyl-CoA synthetase alpha subunit: CW736_10630; succinyl-CoA synthetase beta subunit: CW736_10545.
(8) Succinate <=> Fumarate. Quinone + Succinate <=> Hydroquinone + Fumarate (R02164, EC 1.3.5.1). Catalysed by succinate dehydrogenase flavoprotein subunit: sdhA (CW736_04950), sdhA (CW736_04005); succinate dehydrogenase iron-sulfur subunit: CW736_04955, CW736_04000; succinate dehydrogenase cytochrome b subunit: CW736_04945, CW736_04010.
(9) Fumarate <=> (S)-Malate. (S)-Malate <=> Fumarate + H2O (R01082, EC 4.2.1.2). Catalysed by fumarate hydratase, class II: fumC (CW736_10195).
(10) (S)-Malate <=> Oxaloacetate. (S)-Malate + NAD+ <=> Oxaloacetate + NADH + H+ (R00342, EC 1.1.1.37). Catalysed by malate dehydrogenase: mdh (CW736_01355).

## Pyruvate oxidation, pyruvate => acetyl-CoA (module M00307, complete in this genome)
(1) Pyruvate + Thiamin diphosphate => 2-(alpha-Hydroxyethyl)thiamine diphosphate. Pyruvate + Thiamin diphosphate <=> 2-(alpha-Hydroxyethyl)thiamine diphosphate + CO2 (R00014, EC 1.2.4.1). Catalysed by pyruvate dehydrogenase E1 component subunit alpha: pdhA (CW736_02205); pyruvate dehydrogenase E1 component subunit beta: CW736_06280.
(2) 2-(alpha-Hydroxyethyl)thiamine diphosphate + Enzyme N6-(lipoyl)lysine <=> [Dihydrolipoyllysine-residue acetyltransferase] S-acetyldihydrolipoyllysine + Thiamin diphosphate (R03270, EC 1.2.4.1). Catalysed by pyruvate dehydrogenase E1 component subunit alpha: pdhA; pyruvate dehydrogenase E1 component subunit beta: CW736_06280.
(3) [Dihydrolipoyllysine-residue acetyltransferase] S-acetyldihydrolipoyllysine <=> Acetyl-CoA + Enzyme N6-(dihydrolipoyl)lysine. Acetyl-CoA + Enzyme N6-(dihydrolipoyl)lysine <=> CoA + [Dihydrolipoyllysine-residue acetyltransferase] S-acetyldihydrolipoyllysine (R02569, EC 2.3.1.12). Catalysed by pyruvate dehydrogenase E2 component (dihydrolipoyllysine-residue acetyltransferase): CW736_02200.
* Alternative to steps 1-3: Pyruvate => Acetyl-CoA. Pyruvate + CoA + NAD+ <=> Acetyl-CoA + CO2 + NADH + H+ (R00209, EC 1.2.1.104). Catalysed by pyruvate dehydrogenase E1 component subunit alpha: pdhA; pyruvate dehydrogenase E1 component subunit beta: CW736_06280; dihydrolipoyl dehydrogenase: lpdA; pyruvate dehydrogenase E2 component (dihydrolipoyllysine-residue acetyltransferase): CW736_02200.
(4) Enzyme N6-(dihydrolipoyl)lysine <=> Enzyme N6-(lipoyl)lysine. Reaction R07618 (lpdA), as in step 6 of module M00009.

## Further reactions
* Oxaloacetate => Phosphoenolpyruvate. ATP + Oxaloacetate <=> ADP + Phosphoenolpyruvate + CO2 (R00341, EC 4.1.1.49). Catalysed by phosphoenolpyruvate carboxykinase (ATP): pckA (CW736_02930).

## Compounds on the reference map, across all species
Pyruvate; Acetyl-CoA; 2-Oxoglutarate; Oxaloacetate; Succinate; Thiamin diphosphate; Phosphoenolpyruvate; Succinyl-CoA; Fumarate; (S)-Malate; Citrate; Isocitrate; cis-Aconitate; 2-(alpha-Hydroxyethyl)thiamine diphosphate; Oxalosuccinate; 3-Carboxy-1-hydroxypropyl-ThPP; Enzyme N6-(lipoyl)lysine; Enzyme N6-(dihydrolipoyl)lysine; [Dihydrolipoyllysine-residue succinyltransferase] S-succinyldihydrolipoyllysine; [Dihydrolipoyllysine-residue acetyltransferase] S-acetyldihydrolipoyllysine

## Modules complete in this genome
* Citrate cycle, first carbon oxidation, oxaloacetate => 2-oxoglutarate (M00010)
* Citrate cycle, second carbon oxidation, 2-oxoglutarate => oxaloacetate (M00011)
* Gluconeogenesis, oxaloacetate => fructose-6P (M00003)
* Citrate cycle (TCA cycle, Krebs cycle) (M00009)
* Pyruvate oxidation, pyruvate => acetyl-CoA (M00307)

## Related pathways
* Glycolysis / Gluconeogenesis; Ascorbate and aldarate metabolism; Fatty acid biosynthesis; Fatty acid degradation; Oxidative phosphorylation; Arginine biosynthesis; Alanine, aspartate and glutamate metabolism; Valine, leucine and isoleucine degradation; Tyrosine metabolism; D-Amino acid metabolism; Glyoxylate and dicarboxylate metabolism
